XMP biosynthesis via salvage pathway in Ligilactobacillus pobuzihii

Class: Purine metabolism. Proteins placed by automatic annotation (unreviewed entries).

Sub-pathway: XMP from xanthine
Step 1 of 1: xanthine phosphoribosyltransferase (EC 2.4.2.22). Genes: xpt (IV66_GL002143, A0A0R2L8R6)
  XMP + diphosphate = xanthine + 5-phospho-alpha-D-ribose 1-diphosphate [RHEA:10800]
